Streptomycin biosynthesis in unclassified Lachnospiraceae (metagenomic species pangenome msp_0496)
Subsystem of Gut microbiome atlas model msp_0496, a genome-scale metabolic model of unclassified Lachnospiraceae (metagenomic species pangenome msp_0496). It holds 7 reactions.
The model file names no subsystems; reactions are grouped by the subsystem or pathway that their identifiers have in BiGG, VMH, KEGG or MetaCyc, so a group may be only a fragment of its pathway.

reaction | equation | compartment | EC | gene rule | PMID
rxn00216: ATP:D-glucose 6-phosphotransferase | ATP + D-Glucose → ADP + D-glucose-6-phosphate | cytosol | 2.7.1.1, 2.7.1.2 | - | -
rxn00879: myo-Inositol:NAD+ 2-oxidoreductase | NADH + H+ + 2-Inosose → NAD + L-Inositol | cytosol | 1.1.1.18 | - | -
rxn00883: 1D-myo-Inositol 3-phosphate phosphahydrolase | H2O + Inositol 3-phosphate → Phosphate + H+ + L-Inositol | cytosol | 3.1.3.25 | - | -
rxn01675: dTTP:alpha-D-glucose-1-phosphate thymidylyltransferase | Glucose-1-phosphate + TTP ⇌ PPi + dTDPglucose | cytosol | 2.7.7.24, 2.7.7.33 | - | -
rxn01997: dTDPglucose 4,6-hydro-lyase | dTDPglucose → H2O + dTDP-4-oxo-6-deoxy-D-glucose | cytosol | 4.2.1.46 | - | -
rxn02000: dTDP-4-dehydro-6-deoxy-D-glucose 3,5-epimerase | dTDP-4-oxo-6-deoxy-D-glucose ⇌ dTDP-4-oxo-L-rhamnose | cytosol | 5.1.3.13 | - | -
rxn02003: dTDP-6-deoxy-L-mannose:NADP+ 4-oxidoreductase | NADPH + H+ + dTDP-4-oxo-L-rhamnose → NADP + dTDP-rhamnose | cytosol | 1.1.1.133 | - | -